# Tyrosine metabolism - Gordonia bronchialis
KEGG pathway gbr00350
Organism: Gordonia bronchialis (Prokaryotes > Bacteria > Actinomycetota > Gordonia)
Derived from the reference map by orthology, which does not show that the pathway is active here.
Class: Metabolism > Amino acid metabolism

Reactions
L-Tyrosine <=> 3-(4-Hydroxyphenyl)pyruvate. L-Tyrosine + 2-Oxoglutarate <=> 3-(4-Hydroxyphenyl)pyruvate + L-Glutamate (R00734, EC 2.6.1.9). Catalysed by histidinol-phosphate aminotransferase: Gbro_0302, Gbro_1329, Gbro_2959, Gbro_3097.
3,4-Dihydroxyphenylacetaldehyde => 3,4-Dihydroxyphenylacetate. 3,4-Dihydroxyphenylacetaldehyde + NAD+ + H2O <=> 3,4-Dihydroxyphenylacetate + NADH + H+ (R03300, EC 1.2.1.39). Catalysed by phenylacetaldehyde dehydrogenase: Gbro_3822.
Tyramine => 4-Hydroxyphenylacetaldehyde. Tyramine + H2O + Oxygen <=> 4-Hydroxyphenylacetaldehyde + Ammonia + Hydrogen peroxide (R02382, EC 1.4.3.4). Catalysed by monoamine oxidase: Gbro_2005.
4-Hydroxyphenylacetaldehyde <=> 4-Hydroxyphenylacetate. 4-Hydroxyphenylacetaldehyde + NAD+ + H2O <=> 4-Hydroxyphenylacetate + NADH + H+ (R02695, EC 1.2.1.39). Catalysed by phenylacetaldehyde dehydrogenase: Gbro_3822.
Maleylpyruvate <=> 3-Fumarylpyruvate (R03868, EC 5.2.1.4). Catalysed by maleylpyruvate isomerase: Gbro_3634.
4-Hydroxyphenylacetate => 3,4-Dihydroxyphenylacetate. 4-Hydroxyphenylacetate + Oxygen + NADH + H+ <=> 3,4-Dihydroxyphenylacetate + NAD+ + H2O (R02698, EC 1.14.14.9). Catalysed by 4-hydroxyphenylacetate 3-monooxygenase: Gbro_1818.
Succinate semialdehyde => Succinate. Succinate semialdehyde + NAD+ + H2O <=> Succinate + NADH + H+ (R00713, EC 1.2.1.16). Catalysed by succinate-semialdehyde dehydrogenase / glutarate-semialdehyde dehydrogenase: Gbro_0137, Gbro_2797, Gbro_2911, Gbro_4076.
Succinate semialdehyde => Succinate. Succinate semialdehyde + NADP+ + H2O <=> Succinate + NADPH + H+ (R00714, EC 1.2.1.16, 1.2.1.79). Catalysed by succinate-semialdehyde dehydrogenase / glutarate-semialdehyde dehydrogenase: Gbro_0137, Gbro_2797, Gbro_2911, Gbro_4076.
Dopamine => 3,4-Dihydroxyphenylacetaldehyde. Dopamine + H2O + Oxygen <=> 3,4-Dihydroxyphenylacetaldehyde + Ammonia + Hydrogen peroxide (R04300, EC 1.4.3.4). Catalysed by monoamine oxidase: Gbro_2005.
3-Methoxytyramine => 3-Methoxy-4-hydroxyphenylacetaldehyde. 3-Methoxytyramine + H2O + Oxygen <=> 3-Methoxy-4-hydroxyphenylacetaldehyde + Hydrogen peroxide + Ammonia (R04890, EC 1.4.3.4). Catalysed by monoamine oxidase: Gbro_2005.
L-Noradrenaline => 3,4-Dihydroxymandelaldehyde. L-Noradrenaline + H2O + Oxygen <=> 3,4-Dihydroxymandelaldehyde + Ammonia + Hydrogen peroxide (R02532, EC 1.4.3.4). Catalysed by monoamine oxidase: Gbro_2005.
L-Normetanephrine => 3-Methoxy-4-hydroxyphenylglycolaldehyde. L-Normetanephrine + H2O + Oxygen <=> 3-Methoxy-4-hydroxyphenylglycolaldehyde + Ammonia + Hydrogen peroxide (R04893, EC 1.4.3.4). Catalysed by monoamine oxidase: Gbro_2005.
L-Adrenaline => 3,4-Dihydroxymandelaldehyde. L-Adrenaline + H2O + Oxygen <=> 3,4-Dihydroxymandelaldehyde + Methylamine + Hydrogen peroxide (R02919, EC 1.4.3.4). Catalysed by monoamine oxidase: Gbro_2005.
L-Metanephrine => 3-Methoxy-4-hydroxyphenylglycolaldehyde. L-Metanephrine + H2O + Oxygen <=> 3-Methoxy-4-hydroxyphenylglycolaldehyde + Hydrogen peroxide + Methylamine (R04894, EC 1.4.3.4). Catalysed by monoamine oxidase: Gbro_2005.
3-Hydroxyphenylacetate => 3,4-Dihydroxyphenylacetate. 3-Hydroxyphenylacetate + Oxygen + NADH + H+ <=> 3,4-Dihydroxyphenylacetate + NAD+ + H2O (R03299, EC 1.14.14.9). Catalysed by 4-hydroxyphenylacetate 3-monooxygenase: Gbro_1818.
3,4-Dihydroxyphenylethyleneglycol <=> 3,4-Dihydroxymandelaldehyde. 3,4-Dihydroxyphenylethyleneglycol + NAD+ <=> 3,4-Dihydroxymandelaldehyde + NADH + H+ (R04880, EC 1.1.1.1). Catalysed by S-(hydroxymethyl)glutathione dehydrogenase / alcohol dehydrogenase: Gbro_3128; alcohol dehydrogenase, propanol-preferring: Gbro_0581, Gbro_3529.

Other genes on the map
Gbro_0220: 4-hydroxyphenylacetate 3-hydroxylase [K29135; EC 1.14.13.29]
